One subsystem of Gut microbiome atlas model msp_0502, a genome-scale metabolic model of unclassified Bacteroides (metagenomic species pangenome msp_0502): 3 reactions.
The model file names no subsystems; reactions are grouped by the subsystem or pathway that their identifiers have in BiGG, VMH, KEGG or MetaCyc, so a group may be only a fragment of its pathway.

1. 3'-Phospho-5'-adenylyl sulfate 3'(2')-phosphohydrolase, EC 3.1.3.7
   H2O + 3-phosphoadenylylsulfate -> Phosphate + H+ + APS  (cytosol)

2. Sulfur:oxygen oxidoreductase, EC 1.13.11.18
   H2O + O2 + S -> H+ + Sulfite  (cytosol)

3. thiosulfate:cyanide sulfurtranserase, EC 2.8.1.1
   Sulfite + Thiocyanate -> HCN + H2S2O3  (cytosol)

Subsystem: Sulfur metabolism